Organism: Listeria monocytogenes EGD-e, genome GCF_000196035.1 (Bacilli); 10 of 12 orthologous groups of one pathway present.

- ArgJ, Glutamate N-acetyltransferase (ornithine transacetylase) (COG1364; EC 2.3.1.1;EC 2.3.1.35): lmo1590 (NP_465115.1, 398 aa)
  L-glutamate + acetyl-CoA = N-acetyl-L-glutamate + CoA + H(+); N(2)-acetyl-L-ornithine + L-glutamate = N-acetyl-L-glutamate + L-ornithine
- ArgB, N-acetylglutamate kinase (COG0548; EC 2.7.2.8): lmo1589 (NP_465114.1, 250 aa)
  N-acetyl-L-glutamate + ATP = N-acetyl-L-glutamyl 5-phosphate + ADP
- ArgC, N-acetyl-gamma-glutamylphosphate reductase (COG0002; EC 1.2.1.38): lmo1591 (NP_465116.1, 343 aa)
  N-acetyl-L-glutamate 5-semialdehyde + phosphate + NADP(+) = N-acetyl-L-glutamyl 5-phosphate + NADPH + H(+)
- ArgD, Acetylornithine aminotransferase (COG4992; EC 2.6.1.11;EC 2.6.1.17): lmo1588 (NP_465113.1, 386 aa)
  N(2)-acetyl-L-ornithine + 2-oxoglutarate = N-acetyl-L-glutamate 5-semialdehyde + L-glutamate; N-succinyl-(2S,6S)-2,6-diaminopimelate + 2-oxoglutarate = (S)-2-succinylamino-6-oxoheptanedioate + L-glutamate
- ArgE, Acetylornithine deacetylase (COG0624; EC 3.5.1.16): lmo0265 (NP_463796.1, 379 aa), lmo0537 (NP_464065.1, 423 aa), lmo1620 (NP_465145.1, 470 aa)
  N(2)-acetyl-L-ornithine + H2O = L-ornithine + acetate
- CarA, Carbamoylphosphate synthase small subunit (COG0505; EC 6.3.5.5): lmo1836 (NP_465361.1, 363 aa)
  hydrogencarbonate + L-glutamine + 2 ATP + H2O = carbamoyl phosphate + L-glutamate + 2 ADP + phosphate + 2 H(+)
- CarB, Carbamoylphosphate synthase large subunit (COG0458; EC 6.3.5.5): lmo1835 (NP_465360.1, 1070 aa)
  hydrogencarbonate + L-glutamine + 2 ATP + H2O = carbamoyl phosphate + L-glutamate + 2 ADP + phosphate + 2 H(+)
- ArgF, Ornithine carbamoyltransferase (COG0078; EC 2.1.3.3): lmo0036 (NP_463569.1, 341 aa), lmo1587 (NP_465112.1, 316 aa)
  carbamoyl phosphate + L-ornithine = L-citrulline + phosphate + H(+)
- ArgG, Argininosuccinate synthase (COG0137; EC 6.3.4.5): lmo2090 (NP_465614.1, 404 aa)
  L-citrulline + L-aspartate + ATP = 2-(N(omega)-L-arginino)succinate + AMP + diphosphate + H(+)
- ArgH, Argininosuccinate lyase (COG0165; EC 4.3.2.1): lmo2091 (NP_465615.1, 456 aa)
  2-(N(omega)-L-arginino)succinate = fumarate + L-arginine
Not found in this genome: ArgA (COG1246), ArgD (COG0160)

Pathway or system: Arginine biosynthesis.
